A KEGG organism pathway
Organism: Clostridium autoethanogenum (Prokaryotes > Bacteria > Clostridia > Clostridium)
Projected from a reference pathway through KEGG orthologs, so not all of it need apply to this organism.

## Reaction sequence 1 (genes listed for only part of it)
Step 1: Phosphoenolpyruvate + D-Erythrose 4-phosphate => 2-Dehydro-3-deoxy-D-arabino-heptonate 7-phosphate. Phosphoenolpyruvate + D-Erythrose 4-phosphate + H2O <=> 2-Dehydro-3-deoxy-D-arabino-heptonate 7-phosphate + Orthophosphate (R01826, EC 2.5.1.54). Catalysed by 3-deoxy-7-phosphoheptulonate synthase: CAETHG_3578; 3-deoxy-7-phosphoheptulonate synthase: aroF (CAETHG_0910).
Step 2: 2-Dehydro-3-deoxy-D-arabino-heptonate 7-phosphate => 3-Dehydroquinate. 2-Dehydro-3-deoxy-D-arabino-heptonate 7-phosphate <=> 3-Dehydroquinate + Orthophosphate (R03083, EC 4.2.3.4). Catalysed by 3-dehydroquinate synthase: aroB (CAETHG_0908).
Step 3: 3-Dehydroquinate <=> 3-Dehydroshikimate. 3-Dehydroquinate <=> 3-Dehydroshikimate + H2O (R03084, EC 4.2.1.10). Catalysed by 3-dehydroquinate dehydratase I: aroD (CAETHG_0871).
Step 4: 3-Dehydroshikimate <=> Shikimate. Reaction R02413. No gene is listed for this step.
Step 5: Shikimate => Shikimate 3-phosphate. ATP + Shikimate <=> ADP + Shikimate 3-phosphate (R02412, EC 2.7.1.71). Catalysed by shikimate kinase: CAETHG_0903.
Step 6: Shikimate 3-phosphate <=> 5-O-(1-Carboxyvinyl)-3-phosphoshikimate. Phosphoenolpyruvate + Shikimate 3-phosphate <=> Orthophosphate + 5-O-(1-Carboxyvinyl)-3-phosphoshikimate (R03460, EC 2.5.1.19). Catalysed by 3-phosphoshikimate 1-carboxyvinyltransferase: aroA (CAETHG_0907).
Step 7: 5-O-(1-Carboxyvinyl)-3-phosphoshikimate => Chorismate. 5-O-(1-Carboxyvinyl)-3-phosphoshikimate <=> Chorismate + Orthophosphate (R01714, EC 4.2.3.5). Catalysed by chorismate synthase: aroC (CAETHG_0906).

## Reaction sequence 2
Step 1: Chorismate => Anthranilate. Chorismate + Ammonia <=> Anthranilate + Pyruvate + H2O (R00985, EC 4.1.3.27). Catalysed by anthranilate synthase component I: trpE (CAETHG_3701); anthranilate synthase component II: CAETHG_3702. Alternatively: Chorismate + L-Glutamine <=> Anthranilate + Pyruvate + L-Glutamate (R00986, EC 4.1.3.27). Catalysed by anthranilate synthase component I: trpE; anthranilate synthase component II: CAETHG_3702.
Step 2: Anthranilate <=> N-(5-Phospho-D-ribosyl)anthranilate. N-(5-Phospho-D-ribosyl)anthranilate + Diphosphate <=> Anthranilate + 5-Phospho-alpha-D-ribose 1-diphosphate (R01073, EC 2.4.2.18). Catalysed by anthranilate phosphoribosyltransferase: trpD (CAETHG_3703).
Step 3: N-(5-Phospho-D-ribosyl)anthranilate <=> 1-(2-Carboxyphenylamino)-1-deoxy-D-ribulose 5-phosphate (R03509, EC 5.3.1.24). Catalysed by phosphoribosylanthranilate isomerase: CAETHG_3705.
Step 4: 1-(2-Carboxyphenylamino)-1-deoxy-D-ribulose 5-phosphate <=> Indoleglycerol phosphate. 1-(2-Carboxyphenylamino)-1-deoxy-D-ribulose 5-phosphate <=> Indoleglycerol phosphate + CO2 + H2O (R03508, EC 4.1.1.48). Catalysed by indole-3-glycerol phosphate synthase: trpC (CAETHG_3704).
Step 5: Indoleglycerol phosphate <=> L-Tryptophan. L-Serine + Indoleglycerol phosphate <=> L-Tryptophan + D-Glyceraldehyde 3-phosphate + H2O (R02722, EC 4.2.1.20). Catalysed by tryptophan synthase beta chain: trpB (CAETHG_3706).

## Reaction sequence 3
Step 1: Chorismate <=> Prephenate (R01715, EC 5.4.99.5). Catalysed by chorismate mutase: CAETHG_2806; chorismate mutase / prephenate dehydratase: pheA (CAETHG_0905).
Step 2: Prephenate => Phenylpyruvate. Prephenate <=> Phenylpyruvate + H2O + CO2 (R01373, EC 4.2.1.51). Catalysed by prephenate dehydratase: CAETHG_0619; chorismate mutase / prephenate dehydratase: pheA.
Step 3: Phenylpyruvate <=> L-Phenylalanine. L-Phenylalanine + 2-Oxoglutarate <=> Phenylpyruvate + L-Glutamate (R00694, EC 2.6.1.1, 2.6.1.9). Catalysed by aspartate aminotransferase: CAETHG_0215, CAETHG_3417; histidinol-phosphate aminotransferase: hisC (CAETHG_3263); aspartate aminotransferase: CAETHG_2537.

## Reaction sequence 4
Step 1: Chorismate <=> Prephenate. Reaction R01715 (CAETHG_2806, pheA), as in step 1 of reaction sequence 3.
Step 2: Prephenate <=> 3-(4-Hydroxyphenyl)pyruvate. Prephenate + NAD+ <=> 3-(4-Hydroxyphenyl)pyruvate + CO2 + NADH + H+ (R01728, EC 1.3.1.12). Catalysed by prephenate dehydrogenase: CAETHG_0909.
Step 3: 3-(4-Hydroxyphenyl)pyruvate <=> L-Tyrosine. L-Tyrosine + 2-Oxoglutarate <=> 3-(4-Hydroxyphenyl)pyruvate + L-Glutamate (R00734, EC 2.6.1.1, 2.6.1.9). Catalysed by aspartate aminotransferase: CAETHG_0215, CAETHG_3417; histidinol-phosphate aminotransferase: hisC; aspartate aminotransferase: CAETHG_2537.

## Further reactions
  L-Arogenate => L-Phenylalanine. L-Arogenate <=> L-Phenylalanine + H2O + CO2 (R00691, EC 4.2.1.51). Catalysed by prephenate dehydratase: CAETHG_0619; chorismate mutase / prephenate dehydratase: pheA.
  Indoleglycerol phosphate <=> Indole. Indoleglycerol phosphate <=> Indole + D-Glyceraldehyde 3-phosphate (R02340, EC 4.2.1.20). Catalysed by tryptophan synthase beta chain: trpB.
  Indole => L-Tryptophan. L-Serine + Indole <=> L-Tryptophan + H2O (R00674, EC 4.2.1.20). Catalysed by tryptophan synthase beta chain: trpB.

This pathway is Phenylalanine, tyrosine and tryptophan biosynthesis - Clostridium autoethanogenum.
KEGG pathway cah00400
Class: Metabolism > Amino acid metabolism
